Proteasome - Pseudochaenichthys georgianus (South Georgia icefish)
KEGG pathway pgeo03050
Organism: Pseudochaenichthys georgianus (South Georgia icefish) (Eukaryotes > Animals > Fishes > other Teleostei)
The steps and any description are KEGG's general ones. This genome's genes are matched to them by orthology.
Class: Genetic Information Processing > Folding, sorting and degradation

Genes
- psma1 (117443011): proteasome subunit alpha type-1 [K02725; EC 3.4.25.1]
- psma2a (117461176): 20S proteasome subunit alpha 2 [K02726; EC 3.4.25.1]
- psma3 (117441707): 20S proteasome subunit alpha 7 [K02727; EC 3.4.25.1]
- psma4 (117447555): 20S proteasome subunit alpha 3 [K02728; EC 3.4.25.1]
- 117464399: 20S proteasome subunit alpha 3 [K02728; EC 3.4.25.1]
- psma5 (117446943): 20S proteasome subunit alpha 5 [K02729; EC 3.4.25.1]
- 117440381: 20S proteasome subunit alpha 1 [K02730; EC 3.4.25.1]
- psma6a (117467353): 20S proteasome subunit alpha 1 [K02730; EC 3.4.25.1]
- psma8 (117462820): proteasome subunit alpha-type 8 [K02731; EC 3.4.25.1]
- psmb1 (117439601): 20S proteasome subunit beta 6 [K02732; EC 3.4.25.1]
- psmb2 (117455419): 20S proteasome subunit beta 4 [K02734; EC 3.4.25.1]
- 117453441: 20S proteasome subunit beta 3 [K02735; EC 3.4.25.1]
- psmb12 (117455025): 20S proteasome subunit beta 1 [K02738; EC 3.4.25.1]
- psmb13a (117455024): 20S proteasome subunit beta 2 [K02739; EC 3.4.25.1]
- psmb7 (117456281): 20S proteasome subunit beta 2 [K02739; EC 3.4.25.1]
- psmb10 (117456458): 20S proteasome subunit beta 2 [K02739; EC 3.4.25.1]
- psmb8a (117455352): 20S proteasome subunit beta 8 [K02740; EC 3.4.25.1]
- psmb9a (117455457): 20S proteasome subunit beta 9 [K02741; EC 3.4.25.1]
- psmd2 (117457770): 26S proteasome regulatory subunit N1 [K03028]
- psmd4a (117455657): 26S proteasome regulatory subunit N10 [K03029]
- 117460917: 26S proteasome regulatory subunit N10 [K03029]
- psmd14 (117460852): 26S proteasome regulatory subunit N11 [K03030]
- psmd8 (117457083): 26S proteasome regulatory subunit N12 [K03031]
- psmd1 (117445282): 26S proteasome regulatory subunit N2 [K03032]
- psmd12 (117441318): 26S proteasome regulatory subunit N5 [K03035]
- psmd11b (117464883): 26S proteasome regulatory subunit N6 [K03036]
- psmd6 (117446690): 26S proteasome regulatory subunit N7 [K03037]
- psmd7 (117448328): 26S proteasome regulatory subunit N8 [K03038]
- psmd13 (117463568): 26S proteasome regulatory subunit N9 [K03039]
- psmc2 (117439048): 26S proteasome regulatory subunit T1 [K03061]
- 117439833: 26S proteasome regulatory subunit T2 [K03062]
- psmc4 (117461122): 26S proteasome regulatory subunit T3 [K03063]
- psmc6 (117439851): 26S proteasome regulatory subunit T4 [K03064]
- psmc3 (117439591): 26S proteasome regulatory subunit T5 [K03065]
- psmc5 (117464776): 26S proteasome regulatory subunit T6 [K03066]
- 117449060: 26S proteasome regulatory subunit N13 [K06691]
- adrm1 (117449233): 26S proteasome regulatory subunit N13 [K06691]
- psmd9 (117452668): 26S proteasome regulatory subunit N4 [K06693]
- psme1 (117465872): proteasome activator subunit 1 (PA28 alpha) [K06696]
- psme2 (117466097): proteasome activator subunit 2 (PA28 beta) [K06697]
- 117451282: proteasome activator complex subunit 3-like [K06698]
- psme3 (117465116): proteasome activator complex subunit 3 isoform X1 [K06698]
- psme4a (117459340): proteasome activator subunit 4 [K06699]
- psmf1 (117446841): proteasome inhibitor PI31 subunit [K06700]
- sem1 (117455207): 26S proteasome complex subunit SEM1 [K10881]
- pomp (117465738): proteasome maturation protein [K11599]
